Urea cycle in Aspergillus puulaauensis

Class: Nitrogen metabolism. Proteins placed by automatic annotation (unreviewed entries).

Sub-pathway: L-ornithine and urea from L-arginine
Step 1 of 1: arginase (EC 3.5.3.1). Genes: CAR1 (APUU_30657A, A0A7R7XJ15)
  L-arginine + H2O = urea + L-ornithine [RHEA:20569]
